A KEGG organism pathway
Organism: Sulfurovum lithotrophicum (Prokaryotes > Bacteria > Campylobacterota > Sulfurovum)
Derived from the reference map by orthology, which does not show that the pathway is active here.

[Reaction sequence 1]
Step 1: Pimeloyl-[acyl-carrier protein] => 8-Amino-7-oxononanoate. Pimeloyl-[acyl-carrier protein] + L-Alanine <=> 8-Amino-7-oxononanoate + Acyl-carrier protein + CO2 (R10124, EC 2.3.1.47). Catalysed by 8-amino-7-oxononanoate synthase: YH65_09415.
Step 2: New starting compound: Pimeloyl-CoA => 8-Amino-7-oxononanoate. Pimeloyl-CoA + L-Alanine <=> 8-Amino-7-oxononanoate + CoA + CO2 (R03210, EC 2.3.1.47). Catalysed by 8-amino-7-oxononanoate synthase: YH65_09415.
Step 3: 8-Amino-7-oxononanoate => 7,8-Diaminononanoate. S-Adenosyl-L-methionine + 8-Amino-7-oxononanoate <=> S-Adenosyl-4-methylthio-2-oxobutanoate + 7,8-Diaminononanoate (R03231, EC 2.6.1.62). Catalysed by adenosylmethionine---8-amino-7-oxononanoate aminotransferase: YH65_07975.
Step 4: 7,8-Diaminononanoate => Dethiobiotin. ATP + 7,8-Diaminononanoate + CO2 <=> ADP + Orthophosphate + Dethiobiotin (R03182, EC 6.3.3.3). Catalysed by dethiobiotin synthetase: YH65_01835.
Step 5: Dethiobiotin => Biotin. Dethiobiotin + Sulfur donor + 2 S-Adenosyl-L-methionine + 2 e- + 2 H+ <=> Biotin + 2 L-Methionine + 2 5'-Deoxyadenosine (R01078, EC 2.8.1.6). Catalysed by biotin synthase: YH65_00965.

[Reaction sequence 2 (genes listed for only part of it)]
Step 1: Malonyl-[acyl-carrier protein] => Malonyl-[acp] methyl ester. S-Adenosyl-L-methionine + Malonyl-[acyl-carrier protein] <=> S-Adenosyl-L-homocysteine + Malonyl-[acp] methyl ester (R09543, EC 2.1.1.197). Catalysed by malonyl-CoA O-methyltransferase: YH65_00195.
Step 2: Malonyl-[acp] methyl ester => 3-Ketoglutaryl-[acp] methyl ester. Malonyl-[acp] methyl ester + Malonyl-[acyl-carrier protein] <=> 3-Ketoglutaryl-[acp] methyl ester + CO2 + Acyl-carrier protein (R10115, EC 2.3.1.179). Catalysed by 3-oxoacyl-[acyl-carrier-protein] synthase II: YH65_00825.
Step 3: 3-Ketoglutaryl-[acp] methyl ester => 3-Hydroxyglutaryl-[acp] methyl ester. 3-Ketoglutaryl-[acp] methyl ester + NADPH + H+ <=> 3-Hydroxyglutaryl-[acp] methyl ester + NADP+ (R10116, EC 1.1.1.100). Catalysed by 3-oxoacyl-[acyl-carrier protein] reductase: YH65_00675.
Step 4: 3-Hydroxyglutaryl-[acp] methyl ester => Enoylglutaryl-[acp] methyl ester. 3-Hydroxyglutaryl-[acp] methyl ester <=> Enoylglutaryl-[acp] methyl ester + H2O (R10117, EC 4.2.1.59). Catalysed by 3-hydroxyacyl-[acyl-carrier-protein] dehydratase: YH65_04495.
Step 5: Enoylglutaryl-[acp] methyl ester => Glutaryl-[acp] methyl ester. Enoylglutaryl-[acp] methyl ester + NADPH + H+ <=> Glutaryl-[acp] methyl ester + NADP+ (R10118, EC 1.3.1.10). Catalysed by enoyl-[acyl-carrier protein] reductase I: YH65_06085.
Step 6: Glutaryl-[acp] methyl ester => 3-Ketopimeloyl-[acp] methyl ester. Glutaryl-[acp] methyl ester + Malonyl-[acyl-carrier protein] <=> 3-Ketopimeloyl-[acp] methyl ester + CO2 + Acyl-carrier protein (R10119, EC 2.3.1.179). Catalysed by 3-oxoacyl-[acyl-carrier-protein] synthase II: YH65_00825.
Step 7: 3-Ketopimeloyl-[acp] methyl ester => 3-Hydroxypimeloyl-[acp] methyl ester. 3-Ketopimeloyl-[acp] methyl ester + NADPH + H+ <=> 3-Hydroxypimeloyl-[acp] methyl ester + NADP+ (R10120, EC 1.1.1.100). Catalysed by 3-oxoacyl-[acyl-carrier protein] reductase: YH65_00675.
Step 8: 3-Hydroxypimeloyl-[acp] methyl ester => Enoylpimeloyl-[acp] methyl ester. 3-Hydroxypimeloyl-[acp] methyl ester <=> Enoylpimeloyl-[acp] methyl ester + H2O (R10121, EC 4.2.1.59). Catalysed by 3-hydroxyacyl-[acyl-carrier-protein] dehydratase: YH65_04495.
Step 9: Enoylpimeloyl-[acp] methyl ester => Pimeloyl-[acyl-carrier protein] methyl ester. Enoylpimeloyl-[acp] methyl ester + NADPH + H+ <=> Pimeloyl-[acyl-carrier protein] methyl ester + NADP+ (R10122, EC 1.3.1.10). Catalysed by enoyl-[acyl-carrier protein] reductase I: YH65_06085.
Step 10: Pimeloyl-[acyl-carrier protein] methyl ester => Pimeloyl-[acyl-carrier protein]. Reaction R09725. No gene is listed for this step.

[Further reactions]
- 8-Amino-7-(carboxyamino)nonanoate => Dethiobiotin. 8-Amino-7-(carboxyamino)nonanoate + ATP <=> Dethiobiotin + ADP + Orthophosphate (R12934, EC 6.3.3.3). Catalysed by dethiobiotin synthetase: YH65_01835.
- Biotin => Biotinyl-5'-AMP. ATP + Biotin <=> Diphosphate + Biotinyl-5'-AMP (R01074, EC 6.3.4.15). Catalysed by BirA family transcriptional regulator, biotin operon repressor / biotin---[acetyl-CoA-carboxylase] ligase: YH65_03185.
- Biotinyl-5'-AMP => Holo-[carboxylase]. Biotinyl-5'-AMP + Apo-[carboxylase] <=> AMP + Holo-[carboxylase] (R05145, EC 6.3.4.15). Catalysed by BirA family transcriptional regulator, biotin operon repressor / biotin---[acetyl-CoA-carboxylase] ligase: YH65_03185.

This pathway is Biotin metabolism - Sulfurovum lithotrophicum.
KEGG pathway slh00780
Class: Metabolism > Metabolism of cofactors and vitamins

[Modules complete in this genome]
- Biotin biosynthesis, pimeloyl-ACP/CoA => biotin (M00123)
